One subsystem of AGORA2 Eggerthella lenta CC82BHI2, a genome-scale metabolic model of Eggerthella lenta CC82BHI2, version 2.01: 23 reactions and 44 genes.

1. 5-deoxyadenosine nuclosidase
   5-Deoxyadenosine + H2O → 5-deoxyribose + Adenine  (cytosol)

2. acetylornithine transaminase, EC 2.6.1.11
   N(2)-acetyl-L-ornithine + 2-Oxoglutarate ⇌ 2-acetamido-5-oxopentanoate + L-glutamate  (cytosol)
   Genes: Eggerthella_lenta_CC82BHI2.CDS.584 or Eggerthella_lenta_CC82BHI2.CDS.584_CDS

3. glutamate 5-kinase, EC 2.7.2.11
   ATP + L-glutamate → ADP + L-Glutamate 5-phosphate  (cytosol)
   Genes: Eggerthella_lenta_CC82BHI2.CDS.1981 or Eggerthella_lenta_CC82BHI2.CDS.1981_CDS

4. Glutamate-5-semialdehyde dehydrogenase, reversible, EC 1.2.1.41
   L-Glutamate 5-phosphate + H+ + NADPH ⇌ L-Glutamate 5-semialdehyde + NADP+ + phosphate  (cytosol)
   Genes: Eggerthella_lenta_CC82BHI2.CDS.1980 or Eggerthella_lenta_CC82BHI2.CDS.1980_CDS

5. ornithine transacetylase, EC 2.3.1.35
   N(2)-acetyl-L-ornithine + L-glutamate ⇌ N-acetyl-L-glutamate(2-) + Ornithine  (cytosol)
   Genes: Eggerthella_lenta_CC82BHI2.CDS.2445 or Eggerthella_lenta_CC82BHI2.CDS.582 or Eggerthella_lenta_CC82BHI2.CDS.2445_CDS or Eggerthella_lenta_CC82BHI2.CDS.582_CDS

6. acetylglutamate kinase, EC 2.7.2.8
   N-acetyl-L-glutamate(2-) + ATP → N-acetyl-L-gamma-glutamyl phosphate(3-) + ADP  (cytosol)
   Genes: (Eggerthella_lenta_CC82BHI2.CDS.583_CDS or Eggerthella_lenta_CC82BHI2.CDS.583) or (Eggerthella_lenta_CC82BHI2.CDS.583 or Eggerthella_lenta_CC82BHI2.CDS.583_CDS)

7. L-Arginine:glycine amidinotransferase
   4-Aminobutanoate + L-arginine ⇌ 4-Guanidinobutanoate + Ornithine  (cytosol)
   Genes: Eggerthella_lenta_CC82BHI2.CDS.2601_CDS or Eggerthella_lenta_CC82BHI2.CDS.2601

8. ornithine transaminase, EC 2.6.1.13
   2-Oxoglutarate + Ornithine → L-Glutamate 5-semialdehyde + L-glutamate  (cytosol)

9. Agmantine deiminase, EC 3.5.3.12
   agmatinium(2+) + H2O → N-Carbamoylputrescine + Ammonium  (cytosol)
   Genes: Eggerthella_lenta_CC82BHI2.CDS.944_CDS or Eggerthella_lenta_CC82BHI2.CDS.934_CDS or Eggerthella_lenta_CC82BHI2.CDS.944 or Eggerthella_lenta_CC82BHI2.CDS.934

10. allophanate hydrolase, EC 3.5.1.54
   Allophanate + H2O + 3 H+ → 2 CO2 + 2 Ammonium  (cytosol)
   Genes: (Eggerthella_lenta_CC82BHI2.CDS.2210_CDS or Eggerthella_lenta_CC82BHI2.CDS.2210) and (Eggerthella_lenta_CC82BHI2.CDS.2209 or Eggerthella_lenta_CC82BHI2.CDS.2209_CDS)

11. amidase, EC 3.5.1.4
   4-Guanidinobutanamide + H2O → 4-Guanidinobutanoate + Ammonium  (cytosol)
   Genes: Eggerthella_lenta_CC82BHI2.CDS.1821 or Eggerthella_lenta_CC82BHI2.CDS.1821_CDS

12. amidase, EC 3.5.1.4
   H2O + 2-Phenylacetamide → Ammonium + phenylacetate  (cytosol)
   Genes: Eggerthella_lenta_CC82BHI2.CDS.1821_CDS or Eggerthella_lenta_CC82BHI2.CDS.1821

13. amidase, EC 3.5.1.4
   Acetamide + H2O → Acetate + Ammonium  (cytosol)
   Genes: Eggerthella_lenta_CC82BHI2.CDS.1821_CDS or Eggerthella_lenta_CC82BHI2.CDS.1821

14. amidase, EC 3.5.1.4
   Acrylamide + H2O → acrylate + Ammonium  (cytosol)
   Genes: Eggerthella_lenta_CC82BHI2.CDS.1821_CDS or Eggerthella_lenta_CC82BHI2.CDS.1821

15. Arginine deiminase, EC 3.5.3.6
   L-arginine + H2O → L-citrulline + Ammonium  (cytosol)
   Genes: (Eggerthella_lenta_CC82BHI2.CDS.1920_CDS or Eggerthella_lenta_CC82BHI2.CDS.1920 or Eggerthella_lenta_CC82BHI2.CDS.2183_CDS or Eggerthella_lenta_CC82BHI2.CDS.2183) or (Eggerthella_lenta_CC82BHI2.CDS.1920_CDS or Eggerthella_lenta_CC82BHI2.CDS.2183_CDS or Eggerthella_lenta_CC82BHI2.CDS.1920 or Eggerthella_lenta_CC82BHI2.CDS.2183)

16. Carbamate kinase, EC 2.7.2.2
   ATP + CO2 + Ammonium ⇌ ADP + Carbamoyl phosphate + 2 H+  (cytosol)
   Genes: Eggerthella_lenta_CC82BHI2.CDS.933_CDS or Eggerthella_lenta_CC82BHI2.CDS.1918 or Eggerthella_lenta_CC82BHI2.CDS.943_CDS or Eggerthella_lenta_CC82BHI2.CDS.943 or Eggerthella_lenta_CC82BHI2.CDS.1918_CDS or Eggerthella_lenta_CC82BHI2.CDS.933

17. L-Erythro-4-Hydroxyglutamate:2-Oxoglutarate Aminotransferase, EC 2.6.1.1
   2-Oxoglutarate + erythro-4-hydroxy-L-glutamate(1-) → 4-hydroxy-2-oxoglutarate(2-) + L-glutamate  (cytosol)
   Genes: Eggerthella_lenta_CC82BHI2.CDS.2185_CDS or Eggerthella_lenta_CC82BHI2.CDS.2220_CDS or Eggerthella_lenta_CC82BHI2.CDS.2220 or Eggerthella_lenta_CC82BHI2.CDS.2185

18. gamma-glutamyl-gamma aminobutyric acid dehydrogenase, EC 1.2.1.-
   gamma-glutamyl-gamma-butyraldehyde + H2O + NADP+ ⇌ gamma-glutamyl-gamma aminobutyric acid + 2 H+ + NADPH  (cytosol)
   Genes: Eggerthella_lenta_CC82BHI2.CDS.1612 or Eggerthella_lenta_CC82BHI2.CDS.1612_CDS

19. Gamma-glutamyl-gamma aminobutyric acid dehydrogenase, NAD, EC 1.2.1.-
   gamma-glutamyl-gamma-butyraldehyde + H2O + NAD+ ⇌ gamma-glutamyl-gamma aminobutyric acid + 2 H+ + NADH  (cytosol)
   Genes: Eggerthella_lenta_CC82BHI2.CDS.1612 or Eggerthella_lenta_CC82BHI2.CDS.1612_CDS

20. 5-Methylthioribose-1-Phosphate Isomerase, EC 5.3.1.23
   5-Methylthio-5-deoxy-D-ribose 1-phosphate ⇌ 5-Methylthio-5-deoxy-D-ribulose 1-phosphate  (cytosol)
   Genes: Eggerthella_lenta_CC82BHI2.CDS.186 or Eggerthella_lenta_CC82BHI2.CDS.186_CDS

21. L-ProlineNADP+ 5-oxidoreductase, EC 1.5.1.2
   NADP+ + L-proline ⇌ 1-Pyrroline-5-carboxylate + 2 H+ + NADPH  (cytosol)
   Genes: Eggerthella_lenta_CC82BHI2.CDS.623 or Eggerthella_lenta_CC82BHI2.CDS.623_CDS

22. L-ProlineNAD+ 5-Oxidoreductase, EC 1.5.1.2, 1.5.99.8
   NAD+ + L-proline → 1-Pyrroline-5-carboxylate + 2 H+ + NADH  (cytosol)
   Genes: Eggerthella_lenta_CC82BHI2.CDS.623_CDS or Eggerthella_lenta_CC82BHI2.CDS.623

23. Succinylarginine dihydrolase, EC 2.6.1.69
   2 H2O + 2 H+ + N2-Succinyl-L-arginine → CO2 + 2 Ammonium + N2-Succinyl-L-ornithine  (cytosol)
   Genes: Eggerthella_lenta_CC82BHI2.CDS.1920_CDS or Eggerthella_lenta_CC82BHI2.CDS.1920 or Eggerthella_lenta_CC82BHI2.CDS.2183_CDS or Eggerthella_lenta_CC82BHI2.CDS.2183

Subsystem: Arginine and proline metabolism